One subsystem of Gut microbiome atlas model msp_1993, a genome-scale metabolic model of unclassified Clostridiales 5 (metagenomic species pangenome msp_1993): 9 reactions.
The model file names no subsystems; reactions are grouped by the subsystem or pathway that their identifiers have in BiGG, VMH, KEGG or MetaCyc, so a group may be only a fragment of its pathway.

1. L-Asparagine hydro-lyase, EC 4.2.1.65
   L-Asparagine => H2O + L-3-Cyanoalanine  (cytosol)

2. 3-Cyano-L-alanine aminohydrolase, EC 3.5.5.4
   2 H2O + L-3-Cyanoalanine <=> NH3 + L-Aspartate  (cytosol)

3. (5-Glutamyl)-peptide:amino-acid 5-glutamyltransferase, EC 2.3.2.2
   L-Glutamate + L-3-Cyanoalanine <=> H2O + gamma-Glutamyl-beta-cyanoalanine  (cytosol)

4. gamma-Amino-gamma-cyanobutanoate aminohydrolase, EC 3.5.5.1
   NH3 + L-Glutamate => 2 H2O + H+ + 4-Amino-4-cyanobutanoic acid  (cytosol)

5. amygdalin beta-glucosidase, EC 3.2.1.117
   H2O + (R)-Amygdalin => D-Glucose + (R)-Prunasin  (cytosol)

6. (R)-Prunasin beta-D-glucohydrolase, EC 3.2.1.118
   H2O + (R)-Prunasin => D-Glucose + Mandelonitrile  (cytosol)

7. alpha-Aminopropiononitrile aminohydrolase, EC 3.5.5.1
   NH3 + Alanine => 2 H2O + H+ + alpha-Aminopropiononitrile  (cytosol)

8. nitrilase, EC 3.5.5.1
   NH3 + L-Alanine => 2 H2O + H+ + alpha-Aminopropiononitrile  (cytosol)

9. gamma-Glutamyl-beta-aminopropiononitrile amidohydrolase, EC 2.3.2.2
   L-Glutamate + 3-Aminopropiononitrile <=> H2O + gamma-Glutamyl-3-aminopropiononitrile  (cytosol)

Subsystem: Cyanoamino acid metabolism